Organism: Kineosphaera limosa NBRC 100340. Proteins placed by automatic annotation (unreviewed entries).

Sub-pathway: 1-deoxy-D-xylulose 5-phosphate from D-glyceraldehyde 3-phosphate and pyruvate
Step 1 of 1: 1-deoxy-D-xylulose-5-phosphate synthase (EC 2.2.1.7). Genes: dxs (KILIM_011_00160, K6VEX7)
  D-glyceraldehyde 3-phosphate + pyruvate + H(+) = 1-deoxy-D-xylulose 5-phosphate + CO2 [RHEA:12605]

Pathway: 1-deoxy-D-xylulose 5-phosphate biosynthesis (metabolic intermediate biosynthesis) in Kineosphaera limosa NBRC 100340.
